Organism: Arcticibacter tournemirensis. Proteins placed by automatic annotation (unreviewed entries).

Sub-pathway: L-tryptophan from chorismate
Step 2 of 5: anthranilate phosphoribosyltransferase (EC 2.4.2.18). Genes: trpD (F1649_06565, A0A4Q0M985)
  N-(5-phospho-beta-D-ribosyl)anthranilate + diphosphate = 5-phospho-alpha-D-ribose 1-diphosphate + anthranilate [RHEA:11768]
Step 3 of 5: phosphoribosylanthranilate isomerase (EC 5.3.1.24). Genes: trpF (F1649_06560, A0A4Q0MAN6)
  N-(5-phospho-beta-D-ribosyl)anthranilate = 1-(2-carboxyphenylamino)-1-deoxy-D-ribulose 5-phosphate [RHEA:21540]
Step 4 of 5: indole-3-glycerol-phosphate synthase (EC 4.1.1.48). Genes: trpC (F1649_18230, A0A5M9GVI9)
  1-(2-carboxyphenylamino)-1-deoxy-D-ribulose 5-phosphate + H(+) = (1S,2R)-1-C-(indol-3-yl)glycerol 3-phosphate + CO2 + H2O [RHEA:23476]
Step 5 of 5: tryptophan synthase (EC 4.2.1.20). Genes: trpB (F1649_06555, A0A5M9HGJ1), trpA (F1649_06550, A0A5M9HHH3)
  (1S,2R)-1-C-(indol-3-yl)glycerol 3-phosphate + L-serine = D-glyceraldehyde 3-phosphate + L-tryptophan + H2O [RHEA:10532]

Pathway: L-tryptophan biosynthesis (amino-acid biosynthesis) in Arcticibacter tournemirensis.
